# Glycine, serine and threonine metabolism - Clostridiales bacterium FE2010
KEGG pathway cbaf00260
Organism: Clostridiales bacterium FE2010 (Prokaryotes > Bacteria > Clostridia > unclassified Eubacteriales)
The steps and any description are KEGG's general ones. This genome's genes are matched to them by orthology.
Only part of this genome's gene assignments is listed here.
Class: Metabolism > Amino acid metabolism

## Threonine biosynthesis, aspartate => homoserine => threonine (module M00018, complete in this genome)
Step 1: L-Aspartate => 4-Phospho-L-aspartate. ATP + L-Aspartate <=> ADP + 4-Phospho-L-aspartate (R00480, EC 2.7.2.4). Catalysed by aspartate kinase: JS518_11960.
Step 2: 4-Phospho-L-aspartate => L-Aspartate 4-semialdehyde. L-Aspartate 4-semialdehyde + Orthophosphate + NADP+ <=> 4-Phospho-L-aspartate + NADPH + H+ (R02291, EC 1.2.1.11). Catalysed by aspartate-semialdehyde dehydrogenase: asd (JS518_06245).
Step 3: L-Aspartate 4-semialdehyde <=> L-Homoserine. L-Homoserine + NAD+ <=> L-Aspartate 4-semialdehyde + NADH + H+ (R01773, EC 1.1.1.3). Catalysed by homoserine dehydrogenase: JS518_13010. Alternatively: L-Homoserine + NADP+ <=> L-Aspartate 4-semialdehyde + NADPH + H+ (R01775, EC 1.1.1.3). Catalysed by homoserine dehydrogenase: JS518_13010.
Step 4: L-Homoserine => O-Phospho-L-homoserine. ATP + L-Homoserine <=> ADP + O-Phospho-L-homoserine (R01771, EC 2.7.1.39). Catalysed by phosphoserine / homoserine phosphotransferase: thrH (JS518_11160).
Step 5: O-Phospho-L-homoserine => L-Threonine. O-Phospho-L-homoserine + H2O <=> L-Threonine + Orthophosphate (R01466, EC 4.2.3.1). Catalysed by threonine synthase: JS518_01590.

## Serine biosynthesis, glycerate-3P => serine (module M00020, complete in this genome)
Step 1: 3-Phospho-D-glycerate <=> 3-Phosphonooxypyruvate. 3-Phospho-D-glycerate + NAD+ <=> 3-Phosphonooxypyruvate + NADH + H+ (R01513, EC 1.1.1.95). Catalysed by D-3-phosphoglycerate dehydrogenase / 2-oxoglutarate reductase: JS518_01420, JS518_03215.
Step 2: 3-Phosphonooxypyruvate <=> O-Phospho-L-serine. O-Phospho-L-serine + 2-Oxoglutarate <=> 3-Phosphonooxypyruvate + L-Glutamate (R04173, EC 2.6.1.52). Catalysed by phosphoserine aminotransferase: serC (JS518_03210).
Step 3: O-Phospho-L-serine => L-Serine. O-Phospho-L-serine + H2O <=> L-Serine + Orthophosphate (R00582, EC 3.1.3.3). Catalysed by phosphoserine / homoserine phosphotransferase: thrH.

## Further reactions
- Glycine <=> L-Serine. 5,10-Methylenetetrahydrofolate + Glycine + H2O <=> Tetrahydrofolate + L-Serine (R00945, EC 2.1.2.1). Catalysed by glycine hydroxymethyltransferase: JS518_11060.
- L-Threonine <=> Glycine. L-Threonine <=> Glycine + Acetaldehyde (R00751, EC 4.1.2.48). Catalysed by threonine aldolase: JS518_06460.
- Glycine <=> L-Allothreonine. L-Allothreonine <=> Glycine + Acetaldehyde (R06171, EC 4.1.2.48). Catalysed by threonine aldolase: JS518_06460.
- L-Serine <=> D-Serine (R00589, EC 5.1.1.10). Catalysed by amino-acid racemase: JS518_09490.
- L-Serine => L-Tryptophan. L-Serine + Indoleglycerol phosphate <=> L-Tryptophan + D-Glyceraldehyde 3-phosphate + H2O (R02722, EC 4.2.1.20). Catalysed by tryptophan synthase alpha chain: JS518_09950; tryptophan synthase beta chain: trpB (JS518_09955); tryptophan synthase beta chain: JS518_15360.
- D-Glycerate => 2-Phospho-D-glycerate. D-Glycerate + ATP <=> 2-Phospho-D-glycerate + ADP (R08572, EC 2.7.1.165). Catalysed by glycerate 2-kinase: JS518_00760.
- 2-Phospho-D-glycerate <=> 3-Phospho-D-glycerate (R01518, EC 5.4.2.11, 5.4.2.12). Catalysed by 2,3-bisphosphoglycerate-dependent phosphoglycerate mutase: gpmA (JS518_00135), JS518_12555; 2,3-bisphosphoglycerate-independent phosphoglycerate mutase: JS518_08360.

## Modules complete in this genome
- Serine biosynthesis, glycerate-3P => serine (M00020)
- Threonine biosynthesis, aspartate => homoserine => threonine (M00018)
